Organism: Zoysia japonica ssp. nagirizaki
Source: MapMan bin assignment (PLAZA 5.0)

Genes assigned to this bin (16):
Zjn_sc00135.1.g00190.1.sm.mkhc, Zjn_sc00004.1.g10020.1.sm.mkhc, Zjn_sc00002.1.g02050.1.am.mk, Zjn_sc00162.1.g00120.1.am.mk, Zjn_sc00069.1.g01140.1.sm.mkhc, Zjn_sc00008.1.g04910.1.sm.mkhc, Zjn_sc00020.1.g02390.1.am.mk, Zjn_sc00090.1.g00060.1.sm.mkhc, Zjn_sc00008.1.g02890.1.sm.mk, Zjn_sc00044.1.g04650.1.sm.mkhc, Zjn_sc00001.1.g01360.1.sm.mkhc, Zjn_sc00065.1.g02340.1.sm.mkhc, Zjn_sc00005.1.g00400.1.sm.mk, Zjn_sc00019.1.g00120.1.sm.mkhc, Zjn_sc00007.1.g05920.1.sm.mkhc, Zjn_sc00009.1.g01680.1.sm.mk

MapMan bin: Solute transport > carrier-mediated transport > APC superfamily > potassium cation transporter (HAK/KUP/KT)
Identifier: 24.2.3.11
Parent bin: Solute transport > carrier-mediated transport > APC superfamily
